Organism: Bugula neritina. Proteins placed by automatic annotation (unreviewed entries).

Other members. Genes: EB796_016341 (A0A7J7JIA6)

Pathway: sulfur metabolism (energy metabolism) in Bugula neritina.
